# Riboflavin metabolism - Endozoicomonas euniceicola
KEGG pathway eei00740
Organism: Endozoicomonas euniceicola (Prokaryotes > Bacteria > other Gammaproteobacteria > Endozoicomonas)
Projected from a reference pathway through KEGG orthologs, so not all of it need apply to this organism.
Class: Metabolism > Metabolism of cofactors and vitamins

[Riboflavin biosynthesis, plants and bacteria, GTP => riboflavin/FMN/FAD (module M00125, partly present)]
Step 1: GTP => 2,5-Diamino-6-(5-phospho-D-ribosylamino)pyrimidin-4(3H)-one. GTP + 4 H2O <=> Formate + 2,5-Diamino-6-(5-phospho-D-ribosylamino)pyrimidin-4(3H)-one + 2 Orthophosphate (R00425, EC 3.5.4.25). Catalysed by GTP cyclohydrolase II: ribA (NX720_14595); 3,4-dihydroxy 2-butanone 4-phosphate synthase / GTP cyclohydrolase II: ribBA (NX720_14565).
Step 2: 2,5-Diamino-6-(5-phospho-D-ribosylamino)pyrimidin-4(3H)-one => 5-Amino-6-(5'-phosphoribosylamino)uracil. 2,5-Diamino-6-(5-phospho-D-ribosylamino)pyrimidin-4(3H)-one + H2O <=> 5-Amino-6-(5'-phosphoribosylamino)uracil + Ammonia (R03459, EC 3.5.4.26). Catalysed by diaminohydroxyphosphoribosylaminopyrimidine deaminase / 5-amino-6-(5-phosphoribosylamino)uracil reductase: ribD (NX720_14555).
Step 3: 5-Amino-6-(5'-phosphoribosylamino)uracil => 5-Amino-6-(5'-phospho-D-ribitylamino)uracil. 5-Amino-6-(5'-phospho-D-ribitylamino)uracil + NADP+ <=> 5-Amino-6-(5'-phosphoribosylamino)uracil + NADPH + H+ (R03458, EC 1.1.1.193). Catalysed by diaminohydroxyphosphoribosylaminopyrimidine deaminase / 5-amino-6-(5-phosphoribosylamino)uracil reductase: ribD.
Step 4: 5-Amino-6-(5'-phospho-D-ribitylamino)uracil => 5-Amino-6-(1-D-ribitylamino)uracil. Reaction R07280. No gene is listed for this step.
Step 5: New starting compound: D-Ribulose 5-phosphate => L-3,4-Dihydroxybutan-2-one 4-phosphate. D-Ribulose 5-phosphate <=> L-3,4-Dihydroxybutan-2-one 4-phosphate + Formate (R07281, EC 4.1.99.12). Catalysed by 3,4-dihydroxy 2-butanone 4-phosphate synthase / GTP cyclohydrolase II: ribBA.
Step 6: 5-Amino-6-(1-D-ribitylamino)uracil + L-3,4-Dihydroxybutan-2-one 4-phosphate => 6,7-Dimethyl-8-(D-ribityl)lumazine. 5-Amino-6-(1-D-ribitylamino)uracil + L-3,4-Dihydroxybutan-2-one 4-phosphate <=> 6,7-Dimethyl-8-(D-ribityl)lumazine + 2 H2O + Orthophosphate (R04457, EC 2.5.1.78). Catalysed by 6,7-dimethyl-8-ribityllumazine synthase: ribE (NX720_14570).
Step 7: 6,7-Dimethyl-8-(D-ribityl)lumazine => Riboflavin. 2 6,7-Dimethyl-8-(D-ribityl)lumazine <=> Riboflavin + 5-Amino-6-(1-D-ribitylamino)uracil (R00066, EC 2.5.1.9). Catalysed by riboflavin synthase: NX720_14560, NX720_00235.
Step 8: Riboflavin => FMN. ATP + Riboflavin <=> ADP + FMN (R00549, EC 2.7.1.26). Catalysed by riboflavin kinase / FMN adenylyltransferase: ribF (NX720_20850).
Step 9: FMN => FAD. ATP + FMN <=> Diphosphate + FAD (R00161, EC 2.7.7.2). Catalysed by riboflavin kinase / FMN adenylyltransferase: ribF.

[Further reactions]
* Dimethylallyl phosphate + Reduced FMN => Prenylated FMNH2. Dimethylallyl phosphate + Reduced FMN <=> Prenylated FMNH2 + Orthophosphate (R11225, EC 2.5.1.129). Catalysed by flavin prenyltransferase: NX720_06430.
* Dimethylallyl diphosphate => Dimethylallyl phosphate. Dimethylallyl diphosphate + H2O <=> Dimethylallyl phosphate + Orthophosphate (R12896, EC 3.6.1.-). Catalysed by ADP-ribose diphosphatase: NX720_10495.
* Prenol => Dimethylallyl phosphate. Prenol + ATP <=> Dimethylallyl phosphate + ADP (R12897, EC 2.7.1.-). Catalysed by hydroxyethylthiazole kinase: thiM (NX720_03535).

[Compounds on the reference map, across all species]
FAD; GTP; FMN; D-Ribulose 5-phosphate; Dimethylallyl diphosphate; Riboflavin; Ribitol; Reduced riboflavin; 5-Amino-6-(5'-phosphoribosylamino)uracil; 2,5-Diamino-6-(5-phospho-D-ribosylamino)pyrimidin-4(3H)-one; FADH2; Prenol; Lumichrome; Reduced FMN; Dimethylbenzimidazole; 6,7-Dimethyl-8-(D-ribityl)lumazine; 5-Amino-6-(5'-phospho-D-ribitylamino)uracil; 5-Amino-6-(1-D-ribitylamino)uracil; 7-Hydroxy-6-methyl-8-ribityllumazine; L-3,4-Dihydroxybutan-2-one 4-phosphate; 2-Amino-5-formylamino-6-(5-phospho-D-ribosylamino)pyrimidin-4(3H)-one; 2,5-Diamino-6-(5-phospho-D-ribitylamino)pyrimidin-4(3H)-one; Dimethylallyl phosphate; Prenylated FMNH2

[Related pathways]
* Pentose phosphate pathway; Pentose and glucuronate interconversions; Purine metabolism; Porphyrin metabolism; Terpenoid backbone biosynthesis
